3,4-dihydroxybenzoate biosynthesis in Vreelandella sedimenti

Class: Aromatic compound metabolism. Proteins placed by automatic annotation (unreviewed entries).

Sub-pathway: 3,4-dihydroxybenzoate from 3-dehydroquinate
Step 2 of 2: 3-dehydroshikimate dehydratase (EC 4.2.1.118). Genes: HZU72_05865 (A0A7Z0N5G6)
  3-dehydroshikimate = 3,4-dihydroxybenzoate + H2O [RHEA:24848]
